Acinetobacter baumannii ATCC 17978
==================================

Carbohydrate-active enzymes of this genome, by CAZy family (locus or protein name [GenBank protein]).
Taxonomy ID: 470
Lineage: cellular organisms; Bacteria; Pseudomonadati; Pseudomonadota; Gammaproteobacteria; Moraxellales; Moraxellaceae; Acinetobacter; Acinetobacter calcoaceticus/baumannii complex
Glycoside Hydrolases (GH) in 17 proteins; GlycosylTransferases (GT) in 24 proteins; Carbohydrate Esterases (CE) in 3 proteins; Carbohydrate-Binding Modules (CBM) in 5 proteins

GH3
  AUO97_09895 [APP31106.1]
GH23
  AUO97_06300 [APP32895.1]
  AUO97_04115 [APP30040.1]
  AUO97_02245 [APP29699.1]
  AUO97_02225 [APP29696.1]
GH23+CBM50+CBM50+CBM50+CBM50+CBM50+CBM50+CBM50+CBM50
  AUO97_12500 [APP31583.1]
GH24
  AUO97_15710 [APP32196.1]
  AUO97_17995 [APP32631.1]
GH25
  AUO97_06255 [APP30439.1]
GH103
  AUO97_07210 [APP30611.1]
  AUO97_00505 [APP29379.1]
GH108
  AUO97_13235 [APP31720.1]
  AUO97_13555 [APP31783.1]
GHnc
  AUO97_08000 (fragment) [APP30755.1]
  AUO97_01545 [APP29574.1]
  AUO97_00510 [APP29380.1]
GT2
  AUO97_00035 [APP29293.1]
  AUO97_02025 [APP29658.1]
  AUO97_11910 [APP31474.1]
  AUO97_09995 [APP31126.1]
  AUO97_03485 [APP29930.1]
  AUO97_01325 [APP29532.1]
  AUO97_06900 [APP30558.1]
  AUO97_18930 [APP32805.1]
GT4
  AUO97_03480 [APP29929.1]
  AUO97_09905 [APP31108.1]
  AUO97_09585 [APP31046.1]
  AUO97_06905 [APP30559.1]
GT19
  AUO97_16075 [APP32264.1]
GT20
  AUO97_11220 [APP31350.1]
GT25
  AUO97_03470 [APP29927.1]
GT28
  AUO97_05735 [APP30347.1]
GT30
  AUO97_05615 [APP30323.1]
GT32
  AUO97_03460 [APP29925.1]
GT51
  AUO97_12160 [APP31523.1]
  AUO97_04975 [APP30206.1]
  AUO97_00335 [APP29347.1]
GT119
  AUO97_00500 [APP29378.1]
  AUO97_08675 [APP30881.1]
GT122
  AUO97_06910 [APP30560.1]
CE4
  AUO97_05810 [APP30362.1]
CE4+GH153
  AUO97_11905 [APP31473.1]
CE11
  AUO97_05705 [APP30341.1]
CBM50
  AUO97_06370 [APP30456.1]
  AUO97_01045 [APP29476.1]
  AUO97_05890 [APP30377.1]
  AUO97_11305 [APP31367.1]